# Solute transport > carrier-mediated transport > DMT superfamily > NST-TPT group > phosphometabolite transporter (TPT/PPT/GPT/XPT)

Organism: Triticum aestivum
Source: MapMan bin assignment (PLAZA 5.0)

Genes assigned to this bin (21):
- LOC123040177 (phosphoenolpyruvate/phosphate translocator 3, chloroplastic)
- LOC123044655 (glucose-6-phosphate/phosphate translocator 2, chloroplastic)
- LOC123052532 (glucose-6-phosphate/phosphate translocator 2, chloroplastic)
- LOC123060548 (phosphoenolpyruvate/phosphate translocator 3, chloroplastic)
- LOC123060852 (triose phosphate/phosphate translocator TPT, chloroplastic)
- LOC123069113 (phosphoenolpyruvate/phosphate translocator 3, chloroplastic)
- LOC123069440 (triose phosphate/phosphate translocator TPT, chloroplastic)
- LOC123077633 (phosphoenolpyruvate/phosphate translocator 3, chloroplastic)
- LOC123103451 (phosphoenolpyruvate/phosphate translocator 1, chloroplastic)
- LOC123110489 (triose phosphate/phosphate translocator, chloroplastic)
- LOC123111652 (phosphoenolpyruvate/phosphate translocator 1, chloroplastic)
- LOC123114470 (phosphoenolpyruvate/phosphate translocator 3, chloroplastic)
- LOC123121110 (phosphoenolpyruvate/phosphate translocator 1, chloroplastic)
- LOC123154578 (glucose-6-phosphate/phosphate translocator 2, chloroplastic)
- LOC123156874 (glucose-6-phosphate/phosphate translocator 2, chloroplastic)
- LOC123180318 (triose phosphate/phosphate translocator, chloroplastic)
- LOC123180669 (phosphoenolpyruvate/phosphate translocator 3, chloroplastic)
- LOC123188410 (glucose-6-phosphate/phosphate translocator 2, chloroplastic)
- LOC123190134 (triose phosphate/phosphate translocator, chloroplastic)
- LOC542868 (triose phosphate/phosphate translocator TPT, chloroplastic)
- LOC542971 (glucose-6-phosphate/phosphate translocator 2, chloroplastic)

Identifier: 24.2.1.1.1
Parent bin: Solute transport > carrier-mediated transport > DMT superfamily > NST-TPT group
